One subsystem of phaeogem Pelvetia canaliculata, a genome-scale metabolic model of Pelvetia canaliculata: 9 reactions and 30 genes.

1. RXN-10654
   a (5Z)-dodec-5-enoyl-[acp] + a malonyl-[acp] + H+ -> a (7Z)-3-oxotetradec-7-enoyl-[acp] + a soluble [acyl-carrier protein] + CO2  (cytosol)
   Genes: (P_canaliculata_contig7777_21449_1) or (P_canaliculata_contig12_2593_1) or (P_canaliculata_contig116880_2187_1)

2. RXN-10655
   a (7Z)-3-oxotetradec-7-enoyl-[acp] + NADPH + H+ -> a (3R,7Z)-3-hydroxytetradec-7-enoyl-[acp] + NADP+  (cytosol)
   Genes: (P_canaliculata_contig28891_13157_1) or (P_canaliculata_contig11733_2241_1) or (P_canaliculata_contig6042_19318_1) or (P_canaliculata_contig4589_16958_1) or (P_canaliculata_contig409_15963_1) or (P_canaliculata_contig5962_19168_1 and P_canaliculata_contig9948_24059_1 and P_canaliculata_contig5205_18058_1 and P_canaliculata_contig56_18597_1) or (P_canaliculata_contig5205_18058_1) or (P_canaliculata_contig12_2593_1) or (P_canaliculata_contig5745_18824_1)

3. RXN-10656
   a (3R,7Z)-3-hydroxytetradec-7-enoyl-[acp] -> a (2E,7Z)-tetradeca-2,7-dienoyl-[acp] + H2O  (cytosol)
   Genes: (P_canaliculata_contig41490_16088_1 and P_canaliculata_contig4629_17035_1) or (P_canaliculata_contig160442_7490_1) or (P_canaliculata_contig4629_17035_1) or (P_canaliculata_contig90339_22962_1) or (P_canaliculata_contig152923_6653_1) or (P_canaliculata_contig12_2592_1) or (P_canaliculata_contig12_2593_1)

4. enoyl-[acyl-carrier-protein] reductase
   a (2E,7Z)-tetradeca-2,7-dienoyl-[acp] + NADH + H+ -> a (7Z)-tetradec-7-enoyl-[acp] + NAD+  (cytosol)
   Genes: (P_canaliculata_contig1167_2167_1 and P_canaliculata_contig3541_14797_1) or (P_canaliculata_contig3541_14797_1) or (P_canaliculata_contig16099_7543_1) or (P_canaliculata_contig276_12751_1) or (P_canaliculata_contig68_20231_1) or (P_canaliculata_contig110643_1397_1) or (P_canaliculata_contig6_19225_1 and P_canaliculata_contig4143_16068_1) or (P_canaliculata_contig12_2592_1) or (P_canaliculata_contig12_2593_1)

5. RXN-10658
   a (7Z)-tetradec-7-enoyl-[acp] + a malonyl-[acp] + H+ -> a (9Z)-3-oxohexadec-9-enoyl-[acp] + a soluble [acyl-carrier protein] + CO2  (cytosol)
   Genes: (P_canaliculata_contig7777_21449_1) or (P_canaliculata_contig12_2593_1) or (P_canaliculata_contig116880_2187_1)

6. RXN-10659
   a (9Z)-3-oxohexadec-9-enoyl-[acp] + NADPH + H+ -> a (3R,9Z)-3-hydroxyhexadec-9-enoyl-[acp] + NADP+  (cytosol)
   Genes: (P_canaliculata_contig409_15963_1) or (P_canaliculata_contig11733_2241_1) or (P_canaliculata_contig6042_19318_1) or (P_canaliculata_contig4589_16958_1) or (P_canaliculata_contig28891_13157_1) or (P_canaliculata_contig5962_19168_1 and P_canaliculata_contig9948_24059_1 and P_canaliculata_contig5205_18058_1 and P_canaliculata_contig56_18597_1) or (P_canaliculata_contig5205_18058_1) or (P_canaliculata_contig12_2593_1) or (P_canaliculata_contig5745_18824_1)

7. RXN-10660
   a (3R,9Z)-3-hydroxyhexadec-9-enoyl-[acp] -> a (2E,9Z)-hexadeca-2,9-dienoyl-[acp] + H2O  (cytosol)
   Genes: (P_canaliculata_contig41490_16088_1 and P_canaliculata_contig4629_17035_1) or (P_canaliculata_contig160442_7490_1) or (P_canaliculata_contig4629_17035_1) or (P_canaliculata_contig90339_22962_1) or (P_canaliculata_contig152923_6653_1) or (P_canaliculata_contig12_2592_1) or (P_canaliculata_contig12_2593_1)

8. enoyl-[acyl-carrier-protein] reductase
   NADH + a (2E,9Z)-hexadeca-2,9-dienoyl-[acp] + H+ -> a palmitoleoyl-[acp] + NAD+  (cytosol)
   Genes: (P_canaliculata_contig3541_14797_1) or (P_canaliculata_contig1167_2167_1 and P_canaliculata_contig3541_14797_1) or (P_canaliculata_contig16099_7543_1) or (P_canaliculata_contig276_12751_1) or (P_canaliculata_contig68_20231_1) or (P_canaliculata_contig110643_1397_1) or (P_canaliculata_contig6_19225_1 and P_canaliculata_contig4143_16068_1) or (P_canaliculata_contig12_2592_1) or (P_canaliculata_contig12_2593_1)

9. RXN-9550
   a palmitoleoyl-[acp] + H2O -> palmitoleate + a soluble [acyl-carrier protein] + H+  (cytosol)
   Genes: (P_canaliculata_contig3791_15367_1 and P_canaliculata_contig2053_10268_1) or (P_canaliculata_contig8275_22039_1) or (P_canaliculata_contig2053_10268_1) or (P_canaliculata_contig3791_15367_1)

Genes: P_canaliculata_contig7777_21449_1, P_canaliculata_contig12_2593_1, P_canaliculata_contig116880_2187_1, P_canaliculata_contig28891_13157_1, P_canaliculata_contig11733_2241_1, P_canaliculata_contig6042_19318_1, P_canaliculata_contig4589_16958_1, P_canaliculata_contig409_15963_1, P_canaliculata_contig5962_19168_1, P_canaliculata_contig9948_24059_1, P_canaliculata_contig5205_18058_1, P_canaliculata_contig56_18597_1, P_canaliculata_contig5745_18824_1, P_canaliculata_contig41490_16088_1, P_canaliculata_contig4629_17035_1, P_canaliculata_contig160442_7490_1, P_canaliculata_contig90339_22962_1, P_canaliculata_contig152923_6653_1, P_canaliculata_contig12_2592_1, P_canaliculata_contig1167_2167_1, P_canaliculata_contig3541_14797_1, P_canaliculata_contig16099_7543_1, P_canaliculata_contig276_12751_1, P_canaliculata_contig68_20231_1, P_canaliculata_contig110643_1397_1, P_canaliculata_contig6_19225_1, P_canaliculata_contig4143_16068_1, P_canaliculata_contig3791_15367_1, P_canaliculata_contig2053_10268_1, P_canaliculata_contig8275_22039_1

Subsystem: palmitoleate biosynthesis I (from (5Z)-dodec-5-enoate)